Organism: Drosophila albomicans. Proteins placed by automatic annotation (unreviewed entries).

Sub-pathway: (R)-mevalonate from acetyl-CoA
Step 2 of 3: hydroxymethylglutaryl-CoA synthase (EC 2.3.3.10). Genes: LOC117566858 (A0A6P8XYM5)
  acetoacetyl-CoA + acetyl-CoA + H2O = (3S)-3-hydroxy-3-methylglutaryl-CoA + CoA + H(+) [RHEA:10188]
Step 3 of 3: hydroxymethylglutaryl-CoA reductase (NADPH) (EC 1.1.1.34). Genes: LOC117575168 (A0A6P8ZDS6)
  (R)-mevalonate + 2 NADP(+) + CoA = (3S)-3-hydroxy-3-methylglutaryl-CoA + 2 NADPH + 2 H(+) [RHEA:15989]

Pathway: (R)-mevalonate biosynthesis (metabolic intermediate biosynthesis) in Drosophila albomicans.
